Organism: Homo sapiens
Evidence: text mining, prediction, high-throughput screens or automatic expansion of pathway diagrams; not curated as such by hand

Text-mined or predicted regulation:
- E2F4 (Transcription factor E2F4) regulates transcription of [this gene product] [HTRIdb, PAZAR, DoRothEA confidence D; PMID 17531812]
- Transcription factors without a cited paper, each regulates transcription of [this gene product]: CEBPA, ETS1 [PAZAR, DoRothEA confidence D]; CEBPB [ENCODE-proximal]

Target: COX18
Identifier: Q8N8Q8
Protein name: Cytochrome c oxidase assembly protein COX18, mitochondrial